L-methionine biosynthesis via salvage pathway in Marinobacter fuscus

Class: Amino-acid biosynthesis. Proteins placed by automatic annotation (unreviewed entries).

Sub-pathway: L-methionine from S-methyl-5-thio-alpha-D-ribose 1-phosphate
Step 1 of 6: S-methyl-5-thioribose-1-phosphate isomerase (EC 5.3.1.23). Genes: mtnA (C7H09_00645, A0A2T1KXE5)
  5-(methylsulfanyl)-alpha-D-ribose 1-phosphate = 5-(methylsulfanyl)-D-ribulose 1-phosphate [RHEA:19989]
  5-deoxy-alpha-D-ribose 1-phosphate = 5-deoxy-D-ribulose 1-phosphate [RHEA:61296]
Step 2 of 6: methylthioribulose 1-phosphate dehydratase (EC 4.2.1.109). Genes: mtnB (C7H09_15195, A0A2T1K5C9)
  5-(methylsulfanyl)-D-ribulose 1-phosphate = 5-methylsulfanyl-2,3-dioxopentyl phosphate + H2O [RHEA:15549]
Step 3 of 6: acireductone synthase (EC 3.1.3.77). Genes: mtnC (C7H09_15185, A0A2T1K5B4)
  5-methylsulfanyl-2,3-dioxopentyl phosphate + H2O = 1,2-dihydroxy-5-(methylsulfanyl)pent-1-en-3-one + phosphate [RHEA:21700]
Step 5 of 6: acireductone dioxygenase (Ni(2+)-requiring) (EC 1.13.11.53); acireductone dioxygenase (Fe(2+)-requiring) (EC 1.13.11.54). Genes: mtnD (C7H09_15190, A0A2T1K5L0)
  1,2-dihydroxy-5-(methylsulfanyl)pent-1-en-3-one + O2 = 3-(methylsulfanyl)propanoate + CO + formate + 2 H(+) [RHEA:14161]
  1,2-dihydroxy-5-(methylsulfanyl)pent-1-en-3-one + O2 = 4-methylsulfanyl-2-oxobutanoate + formate + 2 H(+) [RHEA:24504]
